Protein modification > phosphorylation > TKL protein kinase superfamily > LRR-X protein kinase families > protein kinase (LRR-Xa)
Chenopodium quinoa, MapMan bin assignment (PLAZA 5.0)

Identifier: 18.4.1.10.1
Parent bin: Protein modification > phosphorylation > TKL protein kinase superfamily > LRR-X protein kinase families

Genes assigned to this bin (8):
- LOC110728018 (probable inactive receptor kinase At1g27190)
- LOC110701039 (probably inactive leucine-rich repeat receptor-like protein kinase At5g48380)
- LOC110736369 (probably inactive leucine-rich repeat receptor-like protein kinase At5g48380)
- LOC110689709 (probable inactive receptor kinase At1g27190)
- LOC110700257 (probably inactive leucine-rich repeat receptor-like protein kinase At5g48380)
- LOC110713701 (probable inactive receptor kinase At1g27190)
- AUR62028640
- AUR62039446
